Tricarboxylic acid cycle in Peptacetobacter hominis

Class: Carbohydrate metabolism. Proteins placed by automatic annotation (unreviewed entries).

Other members. Genes: EXD82_04310 (A0A544QVY9)
